A KEGG organism pathway
Organism: Molossus molossus (Pallas's mastiff bat) (Eukaryotes > Animals > Mammals > Chiroptera)
Derived from the reference map by orthology, which does not show that the pathway is active here.

Genes
* ATP6V0A2 (118639820): V-type proton ATPase 116 kDa subunit a2 isoform X1 [K02154]
* ATP6V0A1 (118634591): V-type proton ATPase 116 kDa subunit a1 isoform X1 [K02154]
* ATP6V0A4 (118619825): V-type proton ATPase 116 kDa subunit a [K02154]
* TCIRG1 (118628164): V-type proton ATPase 116 kDa subunit a3 [K02154]
* ATP6V0D1 (118638493): V-type proton ATPase subunit d 1 [K02146]
* ATP6V0D2 (118631601): V-type proton ATPase subunit d 2 isoform X1 [K02146]
* ATP6V1H (118631521): V-type proton ATPase subunit H isoform X1 [K02144]
* ATP6AP1 (118636215): V-type proton ATPase subunit S1 isoform X1 [K03662]
* ATP6V0C (118642810): V-type proton ATPase 16 kDa proteolipid subunit [K02155]
* ATP6V0B (118626328): V-type proton ATPase 21 kDa proteolipid subunit isoform X1 [K03661]
* DMXL2 (118618221): dmX-like protein 2 isoform X1 [K24155]
* DMXL1 (118642557): dmX-like protein 1 isoform X1 [K24155]
* WDR7 (118618135): WD repeat-containing protein 7 isoform X1 [K24738]
* NCOA7 (118622012): nuclear receptor coactivator 7 isoform X1 [K25442]
* CTSA (118618615): lysosomal protective protein [K13289; EC 3.4.16.5]
* CTSB (118615564): cathepsin B isoform X1 [K01363; EC 3.4.22.1]
* CTSC (118627682): dipeptidyl peptidase 1 isoform X1 [K01275; EC 3.4.14.1]
* CTSD (118628271): cathepsin D [K01379; EC 3.4.23.5]
* CTSE (118637451): cathepsin E [K01382; EC 3.4.23.34]
* CTSF (118627908): cathepsin F [K01373; EC 3.4.22.41]
* 118640469: cathepsin G-like [K01319; EC 3.4.21.20]
* 118643159: cathepsin G-like [K01319; EC 3.4.21.20]
* CTSH (118640936): pro-cathepsin H [K01366; EC 3.4.22.16]
* CTSK (118637271): cathepsin K [K01371; EC 3.4.22.38]
* CTSL (118629279): LOW QUALITY PROTEIN: cathepsin L1 [K01365; EC 3.4.22.15]
* 118629594: cathepsin L1-like [K01365; EC 3.4.22.15]
* CTSV (118629621): cathepsin L2 [K01365; EC 3.4.22.15]
* CTSO (118615531): cathepsin O isoform X1 [K01374; EC 3.4.22.42]
* 118637207: cathepsin S-like [K01368; EC 3.4.22.27]
* 118637209: cathepsin S-like [K01368; EC 3.4.22.27]
* 118637210: cathepsin S-like [K01368; EC 3.4.22.27]
* CTSW (118627634): cathepsin W isoform X1 [K08569; EC 3.4.22.-]
* CTSZ (118618330): cathepsin Z [K08568; EC 3.4.18.1]
* NAPSA (118638316): napsin-A [K08565; EC 3.4.23.-]
* LGMN (118640262): legumain [K01369; EC 3.4.22.34]
* TPP1 (118616782): tripeptidyl-peptidase 1 [K01279; EC 3.4.14.9]
* GLA (118636517): alpha-galactosidase A [K01189; EC 3.2.1.22]
* GLB1 (118633019): beta-galactosidase isoform X1 [K12309; EC 3.2.1.23]
* GAA (118634780): lysosomal alpha-glucosidase isoform X1 [K12316; EC 3.2.1.20]
* GBA1 (118637391): lysosomal acid glucosylceramidase [K01201; EC 3.2.1.45]
* IDUA (118633460): alpha-L-iduronidase isoform X1 [K01217; EC 3.2.1.76]
* NAGA (118624061): alpha-N-acetylgalactosaminidase [K01204; EC 3.2.1.49]
* NAGLU (118634677): alpha-N-acetylglucosaminidase [K01205; EC 3.2.1.50]
* GALC (118639330): galactocerebrosidase [K01202; EC 3.2.1.46]
* 118641646: beta-glucuronidase isoform X1 [K01195; EC 3.2.1.31]
* 118642784: beta-glucuronidase-like isoform X1 [K01195; EC 3.2.1.31]
* FUCA1 (118627030): tissue alpha-L-fucosidase [K01206; EC 3.2.1.51]
* FUCA2 (118621203): plasma alpha-L-fucosidase [K01206; EC 3.2.1.51]
* HEXB (118641614): beta-hexosaminidase subunit beta [K12373; EC 3.2.1.52]
* HEXA (118629052): beta-hexosaminidase subunit alpha isoform X1 [K12373; EC 3.2.1.52]
* MANBA (118630636): beta-mannosidase isoform X1 [K01192; EC 3.2.1.25]
* MAN2B1 (118615631): lysosomal alpha-mannosidase [K12311; EC 3.2.1.24]
* NEU1 (118621939): sialidase-1 [K01186; EC 3.2.1.18]
* HYAL3 (118632990): hyaluronidase-3 isoform X1 [K01197; EC 3.2.1.35]
* HYAL1 (118633150): hyaluronidase-1 isoform X1 [K01197; EC 3.2.1.35]
* HYAL2 (118633201): hyaluronidase-2 [K01197; EC 3.2.1.35]
* SPAM1 (118619686): hyaluronidase PH-20 [K01197; EC 3.2.1.35]
* HYAL4 (118620423): hyaluronidase-4 [K01197; EC 3.2.1.35]
* ARSA (118641150): arylsulfatase A [K01134; EC 3.1.6.8]
* ARSB (118641716): arylsulfatase B [K01135; EC 3.1.6.12]
* ARSG (118633894): arylsulfatase G [K12381; EC 3.1.6.-]
* GALNS (118639488): N-acetylgalactosamine-6-sulfatase [K01132; EC 3.1.6.4]
* GNS (118623511): N-acetylglucosamine-6-sulfatase [K01137; EC 3.1.6.14]
* IDS (118635949): iduronate 2-sulfatase isoform X1 [K01136; EC 3.1.6.13]
* SGSH (118634013): N-sulphoglucosamine sulphohydrolase [K01565; EC 3.10.1.1]
* LIPA (118632479): lysosomal acid lipase/cholesteryl ester hydrolase [K01052; EC 3.1.1.13]
* DNASE2B (118626580): deoxyribonuclease-2-beta isoform X1 [K01158; EC 3.1.22.1]
* DNASE2 (118616200): deoxyribonuclease-2-alpha isoform X1 [K01158; EC 3.1.22.1]
* ACP2 (118627555): lysosomal acid phosphatase isoform X1 [K14410; EC 3.1.3.2]
* ACP5 (118615780): tartrate-resistant acid phosphatase type 5 [K14379; EC 3.1.3.2]
* SMPD1 (118616773): sphingomyelin phosphodiesterase [K12350; EC 3.1.4.12]
* ASAH1 (118622677): acid ceramidase [K12348; EC 3.5.1.23]
* AGA (118622875): N(4)-(beta-N-acetylglucosaminyl)-L-asparaginase isoform X1 [K01444; EC 3.5.1.26]
* PSAP (118632664): prosaposin isoform X1 [K12382]
* PSAPL1 (118619896): proactivator polypeptide-like 1 [K12382]
* GM2A (118615529): ganglioside GM2 activator [K12383]
* PPT1 (118627123): palmitoyl-protein thioesterase 1 [K01074; EC 3.1.2.22]
* PPT2 (118620997): lysosomal thioesterase PPT2 [K01074; EC 3.1.2.22]
* LAMP2 (118635709): lysosome-associated membrane glycoprotein 2 isoform X1 [K06528]
* LAMP1 (118622572): lysosome-associated membrane glycoprotein 1 isoform X1 [K06528]
* 118615665: LOW QUALITY PROTEIN: lysosome-associated membrane glycoprotein 1-like [K06528]
* LAMP3 (118616934): lysosome-associated membrane glycoprotein 3 [K06562]
* CD68 (118635000): macrosialin isoform X1 [K06501]
* CD63 (118624089): CD63 antigen [K06497]
* SCARB2 (118632157): lysosome membrane protein 2 [K12384]
* NPC1 (118619045): NPC intracellular cholesterol transporter 1 isoform X1 [K12385]
* NPC2 (118641083): NPC intracellular cholesterol transporter 2 [K13443]
* CTNS (118634849): cystinosin isoform X1 [K12386]
* SLC17A5 (118620677): sialin [K12301]
* SLC11A1 (118625341): natural resistance-associated macrophage protein 1 isoform X1 [K12347]
* SLC11A2 (118623447): natural resistance-associated macrophage protein 2 isoform X1 [K21398]
* LAPTM5 (118626127): lysosomal-associated transmembrane protein 5 isoform X1 [K12387]
* 118637606: LOW QUALITY PROTEIN: lysosomal-associated transmembrane protein 4A-like [K12387]
* LAPTM4A (118630863): lysosomal-associated transmembrane protein 4A [K12387]
* LAPTM4B (118631583): LOW QUALITY PROTEIN: lysosomal-associated transmembrane protein 4B [K12387]
* ABCA2 (118629484): ATP-binding cassette sub-family A member 2 isoform X1 [K05642]
* ABCB9 (118640074): ATP-binding cassette sub-family B member 9 [K05656]
* CD164 (118621615): sialomucin core protein 24 isoform X1 [K06546]
* ENTPD4 (118615174): ectonucleoside triphosphate diphosphohydrolase 4 isoform X1 [K12305; EC 3.6.1.6]
* SORT1 (118637219): sortilin isoform X1 [K12388]
* CLN3 (118642299): battenin [K12389]
* CLN5 (118622651): ceroid-lipofuscinosis neuronal protein 5 [K12390]
* MFSD8 (118615194): major facilitator superfamily domain-containing protein 8 isoform X1 [K12307]
* HGSNAT (118622338): heparan-alpha-glucosaminide N-acetyltransferase [K10532; EC 2.3.1.78]
* SUMF1 (118633214): formylglycine-generating enzyme isoform X1 [K13444; EC 1.8.3.7]
* GNPTAB (118623581): N-acetylglucosamine-1-phosphotransferase subunits alpha/beta isoform X1 [K08239; EC 2.7.8.17]
* GNPTG (118641472): N-acetylglucosamine-1-phosphotransferase subunit gamma [K10087]
* NAGPA (118641863): N-acetylglucosamine-1-phosphodiester alpha-N-acetylglucosaminidase isoform X1 [K01125; EC 3.1.4.45]
* IGF2R (118620944): cation-independent mannose-6-phosphate receptor isoform X1 [K06564]
* M6PR (118623587): cation-dependent mannose-6-phosphate receptor isoform X1 [K10089]
* CLTA (118629565): clathrin light chain A isoform X1 [K04644]
* CLTB (118616255): clathrin light chain B isoform X1 [K04645]
* CLTC (118635039): clathrin heavy chain 1 isoform X1 [K04646]
* AP1G2 (118632709): AP-1 complex subunit gamma-like 2 isoform X1 [K12391]
* AP1G1 (118638241): AP-1 complex subunit gamma-1 isoform X1 [K12391]
* AP1B1 (118639844): AP-1 complex subunit beta-1 isoform X1 [K12392]
* AP1M2 (118643598): AP-1 complex subunit mu-2 [K12393]
* AP1M1 (118615790): AP-1 complex subunit mu-1 [K12393]
* AP1S2 (118635597): AP-1 complex subunit sigma-2 isoform X1 [K12394]
* AP1S1 (118641879): AP-1 complex subunit sigma-1A [K12394]
* AP1S3 (118625841): AP-1 complex subunit sigma-3 isoform X1 [K12395]
* AP3D1 (118643713): AP-3 complex subunit delta-1 isoform X1 [K12396]
* AP3B2 (118640863): AP-3 complex subunit beta-2 [K12397]
* AP3B1 (118641628): AP-3 complex subunit beta-1 isoform X1 [K12397]
* AP3M2 (118622671): AP-3 complex subunit mu-2 [K12398]
* AP3M1 (118632251): AP-3 complex subunit mu-1 isoform X1 [K12398]
* AP3S1 (118641886): AP-3 complex subunit sigma-1 isoform X1 [K12399]
* 118631704: AP-3 complex subunit sigma-1-like isoform X1 [K12399]
* AP4E1 (118628984): AP-4 complex subunit epsilon-1 isoform X1 [K12400]
* AP4B1 (118637035): AP-4 complex subunit beta-1 [K12401]
* AP4M1 (118642209): AP-4 complex subunit mu-1 [K12402]
* AP4S1 (118639909): AP-4 complex subunit sigma-1 [K12403]
* GGA3 (118634720): ADP-ribosylation factor-binding protein GGA3 isoform X1 [K12404]
* GGA2 (118641705): ADP-ribosylation factor-binding protein GGA2 [K12404]
* GGA1 (118623975): ADP-ribosylation factor-binding protein GGA1 isoform X1 [K12404]
* MCOLN1 (118615891): mucolipin-1 isoform X1 [K04992]
* LITAF (118641585): lipopolysaccharide-induced tumor necrosis factor-alpha factor isoform X1 [K19363]
* LITAFD (118642134): LITAF domain-containing protein [K19363]

Compounds on the reference map, across all species
ATP; ADP; D-Mannose; D-Mannose 6-phosphate

This pathway is Lysosome - Molossus molossus (Pallas's mastiff bat).
KEGG pathway mmf04142
Class: Cellular Processes > Transport and catabolism

Lysosomes are membrane-delimited organelles in animal cells serving as the cell's main digestive compartment to which all sorts of macromolecules are delivered for degradation. They contain more than 40 hydrolases in an acidic environment (pH of about 5). After synthesis in the ER, lysosomal enzymes are decorated with mannose-6-phosphate residues, which are recognized by mannose-6-phosphate receptors in the trans-Golgi network. They are packaged into clathrin-coated vesicles and are transported to late endosomes. Substances for digestion are acquired by the lysosomes via a series of processes including endocytosis, phagocytosis, and autophagy.

Related pathways
* Other glycan degradation; Glycosaminoglycan degradation; SNARE interactions in vesicular transport; Autophagy - animal; Endocytosis
